One subsystem of Gut microbiome atlas model msp_0513, a genome-scale metabolic model of unclassified Clostridiales 5 (metagenomic species pangenome msp_0513): 18 reactions.
The model file names no subsystems; reactions are grouped by the subsystem or pathway that their identifiers have in BiGG, VMH, KEGG or MetaCyc, so a group may be only a fragment of its pathway.

1. L-Tyrosine:tRNA(Tyr) ligase (AMP-forming), EC 6.1.1.1
   ATP + H+ + L-Tyrosine + tRNA(Tyr) => PPi + AMP + L-Tyrosyl-tRNA(Tyr)  (cytosol)

2. L-Alanine:tRNA(Ala) ligase (AMP-forming), EC 6.1.1.7
   ATP + L-Alanine + H+ + tRNA(Ala) => PPi + AMP + L-Alanyl-tRNA  (cytosol)

3. L-Arginine:tRNA(Arg) ligase (AMP-forming), EC 6.1.1.19
   ATP + L-Arginine + H+ + tRNA(Arg) => PPi + AMP + L-Arginyl-tRNA  (cytosol)

4. L-Asparagine:tRNA(Asn) ligase (AMP-forming), EC 6.1.1.22
   ATP + H+ + L-Asparagine + tRNA(Asn) => PPi + AMP + Asn-tRNA(Asn)  (cytosol)

5. L-Cysteine:tRNA(Cys) ligase (AMP-forming), EC 6.1.1.16
   ATP + H+ + L-Cysteine + tRNA(Cys) => PPi + AMP + L-Cysteinyl-tRNA(Cys)  (cytosol)

6. L-Glutamine:tRNA(Gln) ligase (AMP-forming), EC 6.1.1.18
   ATP + L-Glutamine + H+ + tRNA(Gln) => PPi + AMP + Gln-tRNA(Gln)  (cytosol)

7. Glycine:tRNA(Gly) ligase (AMP-forming), EC 6.1.1.14
   ATP + Glycine + H+ + tRNA(Gly) => PPi + AMP + Glycyl-tRNA(Gly)  (cytosol)

8. L-Histidine:tRNA(His) ligase (AMP-forming), EC 6.1.1.21
   ATP + H+ + L-Histidine + tRNA(His) => PPi + AMP + L-Histidyl-tRNA(His)  (cytosol)

9. L-Isoleucine:tRNA(Ile) ligase (AMP-forming), EC 6.1.1.5
   ATP + H+ + L-Isoleucine + tRNA(Ile) => PPi + AMP + L-Isoleucyl-tRNA(Ile)  (cytosol)

10. L-Leucine:tRNA(Leu) ligase (AMP-forming), EC 6.1.1.4
   ATP + H+ + L-Leucine + tRNA(Leu) => PPi + AMP + L-Leucyl-tRNA  (cytosol)

11. L-Methionine:tRNAMet ligase (AMP-forming), EC 6.1.1.10
   ATP + L-Methionine + H+ + tRNA(Met) => PPi + AMP + L-Methionyl-tRNA  (cytosol)

12. L-Phenylalanine:tRNA(Ala) ligase (AMP-forming), EC 6.1.1.20
   ATP + L-Phenylalanine + H+ + tRNA(Phe) => PPi + AMP + L-Phenylalanyl-tRNA(Phe)  (cytosol)

13. L-Proline:tRNA(Pro) ligase (AMP-forming), EC 6.1.1.15
   ATP + H+ + L-Proline + tRNA(Pro) => PPi + AMP + L-Prolyl-tRNA(Pro)  (cytosol)

14. L-Serine:tRNA(Ser) ligase (AMP-forming), EC 6.1.1.11
   ATP + L-Serine + tRNA(Ser) => PPi + AMP + L-Seryl-tRNA(Ser)  (cytosol)

15. L-Threonine:tRNA(Thr) ligase (AMP-forming), EC 6.1.1.3
   ATP + L-Threonine + tRNA(Thr) => PPi + AMP + L-Threonyl-tRNA(Thr)  (cytosol)

16. L-Tryptophan -tRNA(Trp) ligase (AMP-forming), EC 6.1.1.2
   ATP + L-Tryptophan + H+ + tRNA(Trp) => PPi + AMP + L-Tryptophanyl-tRNA(Trp)  (cytosol)

17. L-Valine:tRNAVal ligase (AMP-forming), EC 6.1.1.9
   ATP + H+ + L-Valine + tRNA(Val) => PPi + AMP + L-Valyl-tRNA(Val)  (cytosol)

18. L-Aspartate:tRNA(Asp) ligase (AMP-forming), EC 6.1.1.12, 6.1.1.23
   ATP + L-Aspartate + H+ + tRNA(Asp) => PPi + AMP + L-Aspartyl-tRNA(Asp)  (cytosol)

Subsystem: Aminoacyl-tRNA biosynthesis